# Lipoic acid metabolism - Ruminococcus gauvreauii
KEGG pathway rgv00785
Organism: Ruminococcus gauvreauii (Prokaryotes > Bacteria > Clostridia > Ruminococcus)
Derived from the reference map by orthology, which does not show that the pathway is active here.
Class: Metabolism > Metabolism of cofactors and vitamins

Reactions
Enzyme N6-(dihydrolipoyl)lysine <=> Enzyme N6-(lipoyl)lysine. Enzyme N6-(dihydrolipoyl)lysine + NAD+ <=> Enzyme N6-(lipoyl)lysine + NADH + H+ (R07618, EC 1.8.1.4). Catalysed by dihydrolipoyl dehydrogenase: lpdA (NQ502_13140).
Dihydrolipoylprotein <=> Lipoylprotein. Dihydrolipoylprotein + NAD+ <=> Lipoylprotein + NADH + H+ (R03815, EC 1.8.1.4). Catalysed by dihydrolipoyl dehydrogenase: lpdA.

Modules complete in this genome
Pyruvate oxidation, pyruvate => acetyl-CoA (M00307)
